GMP biosynthesis in Carnobacterium viridans

Class: Purine metabolism. Proteins placed by automatic annotation (unreviewed entries).

Sub-pathway: GMP from XMP (L-Gln route)
Step 1 of 1: GMP synthase (glutamine-hydrolyzing) (EC 6.3.5.2). Genes: guaA (SAMN04487752_1238, A0A1H0YZK9)
  XMP + L-glutamine + ATP + H2O = GMP + L-glutamate + AMP + diphosphate + 2 H(+) [RHEA:11680]
